Organism: Globodera pallida. Proteins placed by automatic annotation (unreviewed entries).

Sub-pathway: XMP from IMP
Step 1 of 1: IMP dehydrogenase (EC 1.1.1.205). Genes: A0A183CIS2
  IMP + NAD(+) + H2O = XMP + NADH + H(+) [RHEA:11708]

Pathway: XMP biosynthesis via de novo pathway (purine metabolism) in Globodera pallida.
